One subsystem of EMBL GEMs Trichodesmium erythraeum IMS101, a genome-scale metabolic model of Trichodesmium erythraeum IMS101: 6 reactions and 2 genes.
The model file names no subsystems; reactions are grouped by the subsystem or pathway that their identifiers have in BiGG, VMH, KEGG or MetaCyc, so a group may be only a fragment of its pathway.

1. Lysine oxygenase, EC 1.13.12.2
   L-Lysine + O2 => CO2 + H+ + H2O + 5-Aminopentanamide  (cytosol)
   Genes: WP_011611057.1

2. APENTAMAH, EC 3.5.1.30
   H2O + 5-Aminopentanamide => 5-Aminopentanoate + Ammonia  (cytosol)

3. 5-aminopentanoate:2-oxoglutarate aminotransferase, EC 2.6.1.48
   2-Oxoglutarate + 5-Aminopentanoate <=> L-Glutamate + 5-Oxopentanoate  (cytosol)

4. Glutarate-semialdehyde:NAD+ oxidoreductase, EC 1.2.1.20
   H2O + NAD+ + 5-Oxopentanoate => 2 H+ + NADH + Glutarate  (cytosol)
   Genes: WP_011611554.1

5. Glutaryl-CoA synthetase, EC 6.2.1.6
   ATP + CoA + Glutarate => ADP + Phosphate + Glutaryl-CoA  (cytosol)

6. Glutaryl-CoA dehydrogenase (citosol), EC 1.3.99.7
   FAD + H+ + Glutaryl-CoA => Crotonoyl-CoA + CO2 + FADH2  (cytosol)

Genes: WP_011611057.1, WP_011611554.1

Subsystem: Lysine metabolism